Organism: Nautilia profundicola AmH. Proteins placed by automatic annotation (unreviewed entries).

Sub-pathway: IMP from 5-formamido-1-(5-phospho-D-ribosyl)imidazole-4-carboxamide
Step 1 of 1: IMP cyclohydrolase (EC 3.5.4.10); phosphoribosylaminoimidazolecarboxamide formyltransferase (EC 2.1.2.3). Genes: purH (NAMH_0778, B9L973)
  IMP + H2O = 5-formamido-1-(5-phospho-D-ribosyl)imidazole-4-carboxamide [RHEA:18445]
  (6R)-10-formyltetrahydrofolate + 5-amino-1-(5-phospho-beta-D-ribosyl)imidazole-4-carboxamide = 5-formamido-1-(5-phospho-D-ribosyl)imidazole-4-carboxamide + (6S)-5,6,7,8-tetrahydrofolate [RHEA:22192]

Sub-pathway: N(1)-(5-phospho-D-ribosyl)glycinamide from 5-phospho-alpha-D-ribose 1-diphosphate
Step 1 of 2: amidophosphoribosyltransferase (EC 2.4.2.14). Genes: purF (NAMH_1525, B9L6C7)
  5-phospho-beta-D-ribosylamine + L-glutamate + diphosphate = 5-phospho-alpha-D-ribose 1-diphosphate + L-glutamine + H2O [RHEA:14905]
Step 2 of 2: phosphoribosylamine--glycine ligase (EC 6.3.4.13). Genes: purD (NAMH_0852, B9L9E7)
  5-phospho-beta-D-ribosylamine + glycine + ATP = N(1)-(5-phospho-beta-D-ribosyl)glycinamide + ADP + phosphate + H(+) [RHEA:17453]

Sub-pathway: N(2)-formyl-N(1)-(5-phospho-D-ribosyl)glycinamide from N(1)-(5-phospho-D-ribosyl)glycinamide (formate route)
Step 1 of 1: phosphoribosylglycinamide formyltransferase 2 (EC 6.3.1.21). Genes: purT (NAMH_0399, B9L865)
  N(1)-(5-phospho-beta-D-ribosyl)glycinamide + formate + ATP = N(2)-formyl-N(1)-(5-phospho-beta-D-ribosyl)glycinamide + ADP + phosphate + H(+) [RHEA:24829]

Sub-pathway: 5-amino-1-(5-phospho-D-ribosyl)imidazole from N(2)-formyl-N(1)-(5-phospho-D-ribosyl)glycinamide
Step 1 of 2: phosphoribosylformylglycinamidine synthase (EC 6.3.5.3). Genes: purS (NAMH_0650, B9L8V4), purL (NAMH_0762, B9L956)
  N(2)-formyl-N(1)-(5-phospho-beta-D-ribosyl)glycinamide + L-glutamine + ATP + H2O = 2-formamido-N(1)-(5-O-phospho-beta-D-ribosyl)acetamidine + L-glutamate + ADP + phosphate + H(+) [RHEA:17129]
Step 1 of 2: phosphoribosylformylglycinamidine synthase (EC 6.3.5.3); glutaminase (EC 3.5.1.2). Genes: purQ (NAMH_0649, B9L8V3)
  N(2)-formyl-N(1)-(5-phospho-beta-D-ribosyl)glycinamide + L-glutamine + ATP + H2O = 2-formamido-N(1)-(5-O-phospho-beta-D-ribosyl)acetamidine + L-glutamate + ADP + phosphate + H(+) [RHEA:17129]
  L-glutamine + H2O = L-glutamate + NH4(+) [RHEA:15889]
Step 2 of 2: phosphoribosylformylglycinamidine cyclo-ligase (EC 6.3.3.1). Genes: purM (NAMH_0144, B9L7H3)
  2-formamido-N(1)-(5-O-phospho-beta-D-ribosyl)acetamidine + ATP = 5-amino-1-(5-phospho-beta-D-ribosyl)imidazole + ADP + phosphate + H(+) [RHEA:23032]

Sub-pathway: 5-amino-1-(5-phospho-D-ribosyl)imidazole-4-carboxylate from 5-amino-1-(5-phospho-D-ribosyl)imidazole (N5-CAIR route)
Step 2 of 2: 5-(carboxyamino)imidazole ribonucleotide mutase (EC 5.4.99.18). Genes: purE (NAMH_1461, B9L665)
  5-carboxyamino-1-(5-phospho-D-ribosyl)imidazole + H(+) = 5-amino-1-(5-phospho-D-ribosyl)imidazole-4-carboxylate [RHEA:13193]

Sub-pathway: 5-amino-1-(5-phospho-D-ribosyl)imidazole-4-carboxamide from 5-amino-1-(5-phospho-D-ribosyl)imidazole-4-carboxylate
Step 2 of 2: adenylosuccinate lyase (EC 4.3.2.2). Genes: purB (NAMH_1763, B9L6Z3)
  (2S)-2-[5-amino-1-(5-phospho-beta-D-ribosyl)imidazole-4-carboxamido]succinate = 5-amino-1-(5-phospho-beta-D-ribosyl)imidazole-4-carboxamide + fumarate [RHEA:23920]
  N(6)-(1,2-dicarboxyethyl)-AMP = fumarate + AMP [RHEA:16853]

Sub-pathway: formate from 10-formyl-5,6,7,8-tetrahydrofolate
Step 1 of 1: formyltetrahydrofolate deformylase (EC 3.5.1.10). Genes: purU (NAMH_1252, B9L5K7)
  (6R)-10-formyltetrahydrofolate + H2O = (6S)-5,6,7,8-tetrahydrofolate + formate + H(+) [RHEA:19833]

Pathway: IMP biosynthesis via de novo pathway (purine metabolism) in Nautilia profundicola AmH.
